Biosynthesis of various plant secondary metabolites - Metabacillus dongyingensis
KEGG pathway mdg00999
Organism: Metabacillus dongyingensis (Prokaryotes > Bacteria > Bacilli > Metabacillus)
Derived from the reference map by orthology, which does not show that the pathway is active here.
Class: Metabolism > Biosynthesis of other secondary metabolites

[Reactions]
* L-Methionine => S-Adenosyl-L-methionine. Orthophosphate + Diphosphate + S-Adenosyl-L-methionine <=> ATP + L-Methionine + H2O (R00177, EC 2.5.1.6). Catalysed by S-adenosylmethionine synthetase: metK (K8L98_19685).
* cis-beta-D-Glucosyl-2-hydroxycinnamate => cis-2-Hydroxycinnamate. cis-beta-D-Glucosyl-2-hydroxycinnamate + H2O <=> cis-2-Hydroxycinnamate + D-Glucose (R04998, EC 3.2.1.21). Catalysed by beta-glucosidase: K8L98_05445.
* 3-Dehydroshikimate => 3,5-Dehydroshikimate. 3-Dehydroshikimate + NADP+ <=> 3,5-Dehydroshikimate + NADPH + H+ (R12885, EC 1.1.1.25). Catalysed by shikimate dehydrogenase: aroE (K8L98_18075).
